Vesicle trafficking > post-Golgi trafficking > clathrin coated vesicle (CCV) machinery > AP-2 cargo adaptor complex
Tripterygium wilfordii, MapMan bin assignment (PLAZA 5.0)

Identifier: 22.3.1.3
Parent bin: Vesicle trafficking > post-Golgi trafficking > clathrin coated vesicle (CCV) machinery
Child terms with annotated genes: Vesicle trafficking > post-Golgi trafficking > clathrin coated vesicle (CCV) machinery > AP-2 cargo adaptor complex > large subunit alpha (AP2A) (2); Vesicle trafficking > post-Golgi trafficking > clathrin coated vesicle (CCV) machinery > AP-2 cargo adaptor complex > large subunit beta (AP1/2B) (1); Vesicle trafficking > post-Golgi trafficking > clathrin coated vesicle (CCV) machinery > AP-2 cargo adaptor complex > medium subunit mu (AP2M) (2); Vesicle trafficking > post-Golgi trafficking > clathrin coated vesicle (CCV) machinery > AP-2 cargo adaptor complex > small subunit sigma (AP2S) (2)

Vesicle trafficking > post-Golgi trafficking > clathrin coated vesicle (CCV) machinery > AP-2 cargo adaptor complex > large subunit alpha (AP2A) (2):
TWI31G0368, TWI79G0614

Vesicle trafficking > post-Golgi trafficking > clathrin coated vesicle (CCV) machinery > AP-2 cargo adaptor complex > large subunit beta (AP1/2B) (1):
- TWI60G1699

Vesicle trafficking > post-Golgi trafficking > clathrin coated vesicle (CCV) machinery > AP-2 cargo adaptor complex > medium subunit mu (AP2M) (2):
TWI60G1424, TWI81G0221

Vesicle trafficking > post-Golgi trafficking > clathrin coated vesicle (CCV) machinery > AP-2 cargo adaptor complex > small subunit sigma (AP2S) (2):
TWI36G0316, TWI56G0734
